Organism: Haematospirillum jordaniae H5569, genome GCF_001611975.1 (Alphaproteobacteria); 33 of 33 orthologous groups of one pathway present.

- RplA, Ribosomal protein L1 (COG0081): AY555_RS01015 (WP_066132264.1, 231 aa)
- RplB, Ribosomal protein L2 (COG0090): AY555_RS00950 (WP_066132230.1, 279 aa)
- RplC, Ribosomal protein L3 (COG0087): AY555_RS00965 (WP_066132239.1, 241 aa)
- RplD, Ribosomal protein L4 (COG0088): AY555_RS00960 (WP_066132236.1, 205 aa)
- RplE, Ribosomal protein L5 (COG0094): AY555_RS00905 (WP_066132206.1, 181 aa)
- RplF, Ribosomal protein L6P/L9E (COG0097): AY555_RS00890 (WP_066132195.1, 178 aa)
- RplI, Ribosomal protein L9 (COG0359): AY555_RS05850 (WP_066134627.1, 183 aa)
- RplJ, Ribosomal protein L10 (COG0244): AY555_RS01010 (WP_066136312.1, 172 aa)
- RplK, Ribosomal protein L11 (COG0080): AY555_RS01020 (WP_066132267.1, 143 aa)
- RplL, Ribosomal protein L7/L12 (COG0222): AY555_RS01005 (WP_066132261.1, 125 aa)
- RplM, Ribosomal protein L13 (COG0102): AY555_RS07295 (WP_066135201.1, 154 aa)
- RplN, Ribosomal protein L14 (COG0093): AY555_RS00915 (WP_066132214.1, 122 aa)
- RplO, Ribosomal protein L15 (COG0200): AY555_RS00870 (WP_066132186.1, 161 aa)
- RplP, Ribosomal protein L16/L10AE (COG0197): AY555_RS00930 (WP_066132220.1, 139 aa)
- RplQ, Ribosomal protein L17 (COG0203): AY555_RS00840 (WP_066132168.1, 141 aa)
- RplR, Ribosomal protein L18 (COG0256): AY555_RS00885 (WP_066132192.1, 120 aa)
- RplS, Ribosomal protein L19 (COG0335): AY555_RS01660 (WP_066132574.1, 134 aa)
- RplT, Ribosomal protein L20 (COG0292): AY555_RS02385 (WP_066132948.1, 118 aa)
- RplU, Ribosomal protein L21 (COG0261): AY555_RS01970 (WP_066132738.1, 99 aa)
- RplV, Ribosomal protein L22 (COG0091): AY555_RS00940 (WP_066132225.1, 126 aa)
- RplW, Ribosomal protein L23 (COG0089): AY555_RS00955 (WP_066132233.1, 104 aa)
- RplX, Ribosomal protein L24 (COG0198): AY555_RS00910 (WP_066132209.1, 104 aa)
- RplY, Ribosomal protein L25 (general stress protein Ctc) (COG1825): AY555_RS04900 (WP_066134166.1, 203 aa)
- RpmA, Ribosomal protein L27 (COG0211): AY555_RS00995 (WP_066132257.1, 1410 aa), AY555_RS01975 (WP_066132740.1, 89 aa)
- RpmB, Ribosomal protein L28 (COG0227): AY555_RS01705 (WP_066132596.1, 94 aa)
- RpmC, Ribosomal protein L29 (COG0255): AY555_RS00925 (WP_066136309.1, 65 aa)
- RpmD, Ribosomal protein L30/L7E (COG1841): AY555_RS00875 (WP_066136306.1, 62 aa)
- RpmE, Ribosomal protein L31 (COG0254): AY555_RS07405 (WP_066135237.1, 72 aa)
- RpmF, Ribosomal protein L32 (COG0333): AY555_RS11585 (WP_082811943.1, 60 aa)
- RpmG, Ribosomal protein L33 (COG0267): AY555_RS09175 (WP_066135890.1, 55 aa)
- RpmH, Ribosomal protein L34 (COG0230): AY555_RS05225 (WP_066134323.1, 44 aa)
- RpmI, Ribosomal protein L35 (COG0291): AY555_RS11500 (WP_082811810.1, 64 aa)
- RpmJ, Ribosomal protein L36 (COG0257): AY555_RS11595 (WP_081628433.1, 41 aa)

Pathway or system: Ribosome 50S subunit.
